Pathway: Streptomycin biosynthesis - Streptomyces rectiverticillatus
KEGG pathway srk00521
Organism: Streptomyces rectiverticillatus (Prokaryotes > Bacteria > Actinomycetota > Streptomyces)
Genes are placed on KEGG's reference pathway by orthology. The organism may not use every step.
Class: Metabolism > Biosynthesis of other secondary metabolites

Streptomycin is an aminocyclitol-aminoglycoside antibiotic produced by Streptomyces griseus. Streptomycin consists of aminocyclitol (streptidine), 6-deoxyhexose (streptose), and N-methyl-L-glucosamine moieties, which are formed by independent biosynthetic pathways. All of the moieties are derived from D-glucose. The streptidine moiety is synthesized via myo-inositol, which is then oxidized at C-1 and transaminated to give scyllo-inosamine. After phosphorylation, the compound is transamidinated by arginine. The same procedure is repeated at the C-3 position. The streptose moiety is made from D-glucose via a dTDP-glucose pathway. The exact biosynthetic route for the N-methyl-L-glucosamine moiety is unknown, though the biosynthetic gene cluster have been proposed.

dTDP-L-Rha biosynthesis, Glc-1P => dTDP-L-Rha (module M00793, partly present):
(1) D-Glucose 1-phosphate => dTDP-glucose. dTTP + D-Glucose 1-phosphate <=> Diphosphate + dTDP-glucose (R02328, EC 2.7.7.24). Catalysed by glucose-1-phosphate thymidylyltransferase: FGW37_16350.
(2) dTDP-glucose => dTDP-4-oxo-6-deoxy-D-glucose. dTDP-glucose <=> dTDP-4-oxo-6-deoxy-D-glucose + H2O (R06513, EC 4.2.1.46). Catalysed by dTDP-glucose 4,6-dehydratase: rfbB (FGW37_16355).
(3) dTDP-4-oxo-6-deoxy-D-glucose => dTDP-4-dehydro-beta-L-rhamnose. Reaction R06514. No gene is listed for this step.
(4) dTDP-4-dehydro-beta-L-rhamnose => dTDP-L-rhamnose. Reaction R02777. No gene is listed for this step.

Further reactions:
* Streptomycin 6-phosphate => Streptomycin. Streptomycin 6-phosphate + H2O <=> Streptomycin + Orthophosphate (R02228, EC 3.1.3.39). Catalysed by streptomycin-6-phosphatase: FGW37_22050.
* D-Glucose 6-phosphate <=> 1D-myo-Inositol 3-phosphate (R07324, EC 5.5.1.4). Catalysed by myo-inositol-1-phosphate synthase: FGW37_16690.
* 1D-myo-Inositol 3-phosphate => myo-Inositol. 1D-myo-Inositol 3-phosphate + H2O <=> myo-Inositol + Orthophosphate (R01187, EC 3.1.3.25). Catalysed by myo-inositol-1(or 4)-monophosphatase: FGW37_24640, FGW37_32750.
* myo-Inositol => 2,4,6/3,5-Pentahydroxycyclohexanone. myo-Inositol + NAD+ <=> 2,4,6/3,5-Pentahydroxycyclohexanone + NADH + H+ (R01183, EC 1.1.1.18). Catalysed by myo-inositol 2-dehydrogenase / D-chiro-inositol 1-dehydrogenase: FGW37_11490, FGW37_11495.
* D-Glucose => D-Glucose 6-phosphate. ATP + D-Glucose <=> ADP + D-Glucose 6-phosphate (R00299, EC 2.7.1.2). Catalysed by glucokinase: FGW37_08950, FGW37_19335, FGW37_26005, FGW37_28605, FGW37_31160.

Compounds on the reference map, across all species:
D-Glucose; D-Glucose 6-phosphate; D-Glucose 1-phosphate; myo-Inositol; Streptomycin; dTDP-4-dehydro-beta-L-rhamnose; 2,4,6/3,5-Pentahydroxycyclohexanone; dTDP-glucose; Streptidine 6-phosphate; Streptomycin 6-phosphate; 1-Amino-1-deoxy-scyllo-inositol; Dihydrostreptomycin 6-phosphate; 1-Amino-1-deoxy-scyllo-inositol 4-phosphate; 1-Guanidino-1-deoxy-scyllo-inositol 4-phosphate; 1D-1-Guanidino-3-amino-1,3-dideoxy-scyllo-inositol; dTDP-L-rhamnose; dTDP-L-dihydrostreptose; 1D-myo-Inositol 3-phosphate; 1-Guanidino-1-deoxy-scyllo-inositol; 1D-1-Guanidino-1-deoxy-3-dehydro-scyllo-inositol; O-(1->4)-alpha-L-Dihydrostreptosyl-streptidine 6-phosphate; NDP-N-methyl-L-glucosamine; N1-Amidinostreptamine 6-phosphate; dTDP-4-oxo-6-deoxy-D-glucose

Drugs:
* Streptomycin (INN)

Related pathways:
* Polyketide sugar unit biosynthesis
